Escherichia coli 14EC033
========================

Carbohydrate-active enzymes of this genome, by CAZy family (locus or protein name [GenBank protein]).
Taxonomy ID: 562
Lineage: cellular organisms; Bacteria; Pseudomonadati; Pseudomonadota; Gammaproteobacteria; Enterobacterales; Enterobacteriaceae; Escherichia
Glycoside Hydrolases (GH) in 47 proteins; GlycosylTransferases (GT) in 41 proteins; Carbohydrate Esterases (CE) in 6 proteins; Carbohydrate-Binding Modules (CBM) in 8 proteins

GH1
  CR539_19400 [AUJ97322.1]
  CR539_18475 [AUJ98253.1]
GH2
  CR539_20665 [AUJ97533.1]
  CR539_12720 [AUJ96139.1]
  CR539_05900 (LacZ) [AUJ94982.1]
GH3
  CR539_10225 [AUJ95726.1]
  CR539_15475 [AUJ96632.1]
GH4
  CR539_13365 [AUJ96257.1]
  CR539_02510 [AUJ94407.1]
  CR539_00085 [AUJ94002.1]
GH8
  CR539_23215 [AUJ97992.1]
GH13
  CR539_14395 [AUJ96448.1]
  CR539_23500 [AUJ98039.1]
  CR539_03145 (TreC) [AUJ94520.1]
GH23
  CR539_19725 [AUJ97372.1]
  CR539_10605 [AUJ95793.1]
  CR539_17800 [AUJ97044.1]
  CR539_03940 [AUJ98152.1]
GH23+CBM50+CBM50
  CR539_05150 [AUJ94865.1]
GH24
  CR539_12440 [AUJ96093.1]
  CR539_07035 [AUJ95189.1]
GH25
  CR539_15360 [AUJ96613.1]
GH31
  CR539_23905 [AUJ98113.1]
GH37
  CR539_10655 (TreA) [AUJ95802.1]
  CR539_23140 (TreF) [AUJ97980.1]
GH63
  CR539_20685 [AUJ97537.1]
GH73
  CR539_10095 (FlgJ) [AUJ95700.1]
GH77
  CR539_22345 [AUJ97830.1]
GH102
  CR539_18980 [AUJ97251.1]
GH103
  CR539_18400 [AUJ97146.1]
GH127
  CR539_23530 [AUJ98044.1]
GH186
  CR539_09920 (MdoG) [AUJ98191.1]
  CR539_11645 (MdoD) [AUJ95958.1]
GHnc
  CR539_23495 [AUJ98038.1]
  CR539_24150 [AUJ98321.1]
  CR539_26520 [AUJ98720.1]
  CR539_25750 [AUJ98622.1]
  CR539_24410 [AUJ98374.1]
  CR539_27525 [AUJ98890.1]
  CR539_24065 [AUJ98305.1]
  CR539_25010 [AUJ98466.1]
  CR539_10175 [AUJ95716.1]
GT2
  CR539_09740 (PgaC) [AUJ95645.1]
  CR539_09925 [AUJ95670.1]
  CR539_15170 (WcaA) [AUJ96576.1]
  CR539_15150 (WcaE) [AUJ96572.1]
  CR539_20505 (PgaC) [AUJ97509.1]
  CR539_15010 [AUJ96544.1]
  CR539_15060 [AUJ96554.1]
  CR539_22695 [AUJ97897.1]
  CR539_16105 [AUJ96748.1]
  CR539_23225 (BcsA) [AUJ97994.1]
  CR539_23710 [AUJ98075.1]
GT4
  CR539_23775 [AUJ98088.1]
  CR539_15125 (WcaI) [AUJ96567.1]
  CR539_23750 [AUJ98083.1]
  CR539_15005 [AUJ96543.1]
  CR539_15095 (WcaL) [AUJ96561.1]
  CR539_15160 (WcaC) [AUJ96574.1]
GT5
  CR539_22425 [AUJ97845.1]
GT8
  CR539_23755 [AUJ98084.1]
  CR539_23765 [AUJ98086.1]
GT9
  CR539_23735 [AUJ98080.1]
  CR539_23740 [AUJ98081.1]
  CR539_23780 [AUJ98089.1]
GT19
  CR539_05000 [AUJ94843.1]
GT20
  CR539_14230 [AUJ96420.1]
GT26
  CR539_00650 [AUJ94095.1]
GT28
  CR539_04510 (MurG) [AUJ94750.1]
GT30
  CR539_23785 [AUJ98090.1]
GT35
  CR539_22420 [AUJ97844.1]
  CR539_22350 [AUJ97831.1]
GT51
  CR539_04835 (MrcB) [AUJ94811.1]
  CR539_21335 [AUJ97651.1]
  CR539_17595 [AUJ97004.1]
  CR539_22225 [AUJ97810.1]
GT56
  CR539_00640 [AUJ94093.1]
GT83
  CR539_16120 [AUJ96751.1]
GT119
  CR539_07555 [AUJ95277.1]
  CR539_04505 [AUJ94749.1]
GT120
  CR539_00645 [AUJ94094.1]
GT121
  CR539_23745 [AUJ98082.1]
GTnc
  CR539_15015 [AUJ96545.1]
CE4+GH153
  CR539_20510 (PgaB) [AUJ97510.1]
  CR539_09755 (PgaB) [AUJ95646.1]
CE8
  CR539_08290 [AUJ95398.1]
CE9
  CR539_07745 [AUJ95307.1]
CE11
  CR539_04540 (LpxC) [AUJ94756.1]
CEnc
  CR539_03520 [AUJ94584.1]
CBM34+GH13
  CR539_06220 [AUJ95037.1]
CBM48+GH13
  CR539_22440 [AUJ97848.1]
  CR539_22435 [AUJ97847.1]
CBM50
  CR539_19205 [AUJ97285.1]
  CR539_18640 [AUJ97187.1]
  CR539_18195 [AUJ97110.1]
  CR539_14030 [AUJ96383.1]